AGORA2 Lachnospiraceae nov ERR2221389: Cholesterol metabolism
Organism: Lachnospiraceae nov ERR2221389
4 reactions and 3 genes.
Reactions are grouped by the subsystem they have in other AGORA2 strains.

1. Dimethylallyltranstransferase (DMATT), EC 2.5.1.1
   Dimethylallyl diphosphate + Isopentenyl diphosphate => Geranyl diphosphate + Diphosphate  (cytoplasm)
   Genes: ERR2221389.contigs.RAST.CDS.2866 and unknown genes

2. Geranyltranstransferase (GRTT), EC 2.5.1.10
   Geranyl diphosphate + Isopentenyl diphosphate => Farnesyl diphosphate + Diphosphate  (cytoplasm)
   Genes: unknown genes and ERR2221389.contigs.RAST.CDS.2866

3. Farnesyltranstransferase (FRTT), EC 2.5.1.29
   Farnesyl diphosphate + Isopentenyl diphosphate => 2-trans,6-trans,10-trans-geranylgeranyl diphosphate(3-) + Diphosphate  (cytoplasm)
   Genes: ERR2221389.contigs.RAST.CDS.5772

4. Farnesyltranstransferase (Trans, Trans, Cis-Geranylgeranyl Diphosphate-Generating) (FT), EC 2.5.1.-
   Farnesyl diphosphate + Isopentenyl diphosphate => Diphosphate + trans,trans,cis-Geranylgeranyl diphosphate  (cytoplasm)
   Genes: ERR2221389.contigs.RAST.CDS.3254

Genes: ERR2221389.contigs.RAST.CDS.2866, ERR2221389.contigs.RAST.CDS.5772, ERR2221389.contigs.RAST.CDS.3254